ecHumanGEM (ecModels, model): Leukotriene metabolism (part 1 of 11)
Organism: Homo sapiens
2101 reactions and 206 genes.

1. HMR_1287, EC 1.14.13.34
   H+ + leukotriene E4 + NADPH + O2 -> 20-hydroxy-LTE4 + H2O + NADP+  (peroxisome)

2. (arm) (arm_HMR_1288)
   20-hydroxy-LTE4 + NAD+ -> pmet_HMR_1288  (peroxisome)
   Genes: ADHFE1 or ADH6 or ADH1A or ADH7 or ADH1B or ADH5 or ADH4 or ADH1C

3. (No1) (HMR_1288No1)
   1.5288e-07 prot_Q8IWW8 [cytosol] + pmet_HMR_1288 [peroxisome] -> 20-oxo-LTE4 [peroxisome] + H+ [peroxisome] + NADH [peroxisome]
   Genes: ADHFE1

4. (arm) (arm_HMR_1289)
   20-oxo-LTE4 + H2O + NAD+ -> pmet_HMR_1289  (peroxisome)
   Genes: ALDH3A2 or ALDH2 or ALDH1B1 or ALDH9A1 or ALDH7A1

5. (No1) (HMR_1289No1)
   7.9365e-05 prot_P51648 [cytosol] + pmet_HMR_1289 [peroxisome] -> 20-COOH-LTE4 [peroxisome] + 2 H+ [peroxisome] + NADH [peroxisome]
   Genes: ALDH3A2

6. (reversible) (arm) (arm_HMR_1290_REV)
   20-COOH-LTE4 + ATP + CoA -> pmet_HMR_1290_REV  (peroxisome)
   Genes: ACSL4 or ACSBG1 or ACSL3 or ACSBG2 or SLC27A2 or ACSL1 or ACSL6 or ACSL5 or MEIKIN

7. (reversible) (No1) (HMR_1290_REVNo1)
   4.6296e-05 prot_O60488 [cytosol] + pmet_HMR_1290_REV [peroxisome] -> 20-COOH-LTE4-CoA [peroxisome] + AMP [peroxisome] + PPi [peroxisome]
   Genes: ACSL4

8. (arm) (arm_HMR_1290)
   20-COOH-LTE4-CoA + AMP + PPi -> pmet_HMR_1290  (peroxisome)
   Genes: ACSL4 or ACSBG1 or ACSL3 or ACSBG2 or SLC27A2 or ACSL1 or ACSL6 or ACSL5 or MEIKIN

9. (No1) (HMR_1290No1)
   4.6296e-05 prot_O60488 [cytosol] + pmet_HMR_1290 [peroxisome] -> 20-COOH-LTE4 [peroxisome] + ATP [peroxisome] + CoA [peroxisome]
   Genes: ACSL4

10. (No2) (HMR_1290No2)
   4.6296e-05 prot_Q96GR2 [cytosol] + pmet_HMR_1290 [peroxisome] -> 20-COOH-LTE4 [peroxisome] + ATP [peroxisome] + CoA [peroxisome]
   Genes: ACSBG1

11. (No3) (HMR_1290No3)
   4.6296e-05 prot_O95573 [cytosol] + pmet_HMR_1290 [peroxisome] -> 20-COOH-LTE4 [peroxisome] + ATP [peroxisome] + CoA [peroxisome]
   Genes: ACSL3

12. (No4) (HMR_1290No4)
   4.6296e-05 prot_Q5FVE4 [cytosol] + pmet_HMR_1290 [peroxisome] -> 20-COOH-LTE4 [peroxisome] + ATP [peroxisome] + CoA [peroxisome]
   Genes: ACSBG2

13. (No5) (HMR_1290No5)
   4.6296e-05 prot_O14975 [cytosol] + pmet_HMR_1290 [peroxisome] -> 20-COOH-LTE4 [peroxisome] + ATP [peroxisome] + CoA [peroxisome]
   Genes: SLC27A2

14. (No6) (HMR_1290No6)
   4.6296e-05 prot_P33121 [cytosol] + pmet_HMR_1290 [peroxisome] -> 20-COOH-LTE4 [peroxisome] + ATP [peroxisome] + CoA [peroxisome]
   Genes: ACSL1

15. (No7) (HMR_1290No7)
   4.6296e-05 prot_Q9UKU0 [cytosol] + pmet_HMR_1290 [peroxisome] -> 20-COOH-LTE4 [peroxisome] + ATP [peroxisome] + CoA [peroxisome]
   Genes: ACSL6

16. (No8) (HMR_1290No8)
   4.6296e-05 prot_Q9ULC5 [cytosol] + pmet_HMR_1290 [peroxisome] -> 20-COOH-LTE4 [peroxisome] + ATP [peroxisome] + CoA [peroxisome]
   Genes: ACSL5

17. (No9) (HMR_1290No9)
   4.6296e-05 prot_A0A087WXM9 [cytosol] + pmet_HMR_1290 [peroxisome] -> 20-COOH-LTE4 [peroxisome] + ATP [peroxisome] + CoA [peroxisome]
   Genes: MEIKIN

18. (arm) (arm_HMR_1291)
   20-COOH-LTE4-CoA + O2 -> pmet_HMR_1291  (peroxisome)
   Genes: ACOX3 or ACOX1

19. (No1) (HMR_1291No1)
   8.0051e-05 prot_O15254 [cytosol] + pmet_HMR_1291 [peroxisome] -> (18E)-20-oxo-20-CoA-LTE4 [peroxisome] + H2O2 [peroxisome]
   Genes: ACOX3

20. (No1) (HMR_1292No1)
   (18E)-20-oxo-20-CoA-LTE4 [peroxisome] + H2O [peroxisome] + 3.858e-09 prot_P40939 [cytosol] + 3.858e-09 prot_Q08426 [cytosol] + 3.858e-09 prot_O75521 [cytosol] + 3.858e-09 prot_P42126 [cytosol] -> 18(R)-hydroxy-20-oxo-20-CoA-LTE4 [peroxisome]
   Genes: HADHA and EHHADH and ECI1 and ECI2

21. (No1) (HMR_1293No1)
   18(R)-hydroxy-20-oxo-20-CoA-LTE4 [peroxisome] + NAD+ [peroxisome] + 1.5288e-07 prot_Q08426 [cytosol] + 1.5288e-07 prot_P09110 [cytosol] + 1.5288e-07 prot_P51659 [cytosol] -> 20-COOH-18-oxo-LTE4-CoA [peroxisome] + H+ [peroxisome] + NADH [peroxisome]
   Genes: ACAA1 and EHHADH and HSD17B4

22. (No1) (HMR_1294No1)
   20-COOH-18-oxo-LTE4-CoA [peroxisome] + CoA [peroxisome] + 1.8769e-05 prot_P09110 [cytosol] + 1.8769e-05 prot_Q9ULV0 [cytosol] -> acetyl-CoA [peroxisome] + omega-COOH-dinor-LTE4-CoA [peroxisome]
   Genes: ACAA1 and MYO5B

23. (arm) (arm_HMR_1296)
   O2 + omega-COOH-dinor-LTE4-CoA -> pmet_HMR_1296  (peroxisome)
   Genes: ACAA1 or ACOX3 or ACOX1 or ACOX2

24. (No1) (HMR_1296No1)
   1.8769e-05 prot_P09110 [cytosol] + pmet_HMR_1296 [peroxisome] -> 18-COOH-(16E)-dinor-LTE5-CoA [peroxisome] + H2O2 [peroxisome]
   Genes: ACAA1

25. (reversible) (arm) (arm_HMR_1297_REV)
   18-COOH-(16E)-dinor-LTE5-CoA + H+ + NADPH -> pmet_HMR_1297_REV  (peroxisome)
   Genes: DECR1 or DECR2

26. (reversible) (No1) (HMR_1297_REVNo1)
   0.00013228 prot_Q16698 [cytosol] + pmet_HMR_1297_REV [peroxisome] -> 18-COOH-(15E)-dinor-LTE4-CoA [peroxisome] + NADP+ [peroxisome]
   Genes: DECR1

27. (arm) (arm_HMR_1297)
   18-COOH-(15E)-dinor-LTE4-CoA + NADP+ -> pmet_HMR_1297  (peroxisome)
   Genes: DECR1 or DECR2

28. (No1) (HMR_1297No1)
   0.00013228 prot_Q16698 [cytosol] + pmet_HMR_1297 [peroxisome] -> 18-COOH-(16E)-dinor-LTE5-CoA [peroxisome] + H+ [peroxisome] + NADPH [peroxisome]
   Genes: DECR1

29. (No2) (HMR_1297No2)
   0.00013228 prot_Q9NUI1 [cytosol] + pmet_HMR_1297 [peroxisome] -> 18-COOH-(16E)-dinor-LTE5-CoA [peroxisome] + H+ [peroxisome] + NADPH [peroxisome]
   Genes: DECR2

30. (reversible) (No1) (HMR_1298_REVNo1)
   18-COOH-(15E)-dinor-LTE4-CoA [peroxisome] + 3.858e-09 prot_P40939 [cytosol] + 3.858e-09 prot_Q08426 [cytosol] + 3.858e-09 prot_O75521 [cytosol] + 3.858e-09 prot_P42126 [cytosol] -> 16e-18-oxo-18-CoA-dinor-LTE4 [peroxisome]
   Genes: HADHA and EHHADH and ECI1 and ECI2

31. (No1) (HMR_1298No1)
   16e-18-oxo-18-CoA-dinor-LTE4 [peroxisome] + 3.858e-09 prot_P40939 [cytosol] + 3.858e-09 prot_Q08426 [cytosol] + 3.858e-09 prot_O75521 [cytosol] + 3.858e-09 prot_P42126 [cytosol] -> 18-COOH-(15E)-dinor-LTE4-CoA [peroxisome]
   Genes: HADHA and EHHADH and ECI1 and ECI2

32. (No1) (HMR_1299No1)
   16e-18-oxo-18-CoA-dinor-LTE4 [peroxisome] + H2O [peroxisome] + 3.858e-09 prot_P40939 [cytosol] + 3.858e-09 prot_Q08426 [cytosol] + 3.858e-09 prot_O75521 [cytosol] + 3.858e-09 prot_P42126 [cytosol] -> 16(S)-hydroxy-18-oxo-18-CoA-LTE4 [peroxisome]
   Genes: HADHA and EHHADH and ECI1 and ECI2

33. (No1) (HMR_1300No1)
   16(S)-hydroxy-18-oxo-18-CoA-LTE4 [peroxisome] + NAD+ [peroxisome] + 1.5288e-07 prot_Q08426 [cytosol] + 1.5288e-07 prot_P09110 [cytosol] + 1.5288e-07 prot_P51659 [cytosol] -> 16,18-oxo-18-CoA-dinor-LTE4 [peroxisome] + H+ [peroxisome] + NADH [peroxisome]
   Genes: ACAA1 and EHHADH and HSD17B4

34. (No1) (HMR_1301No1)
   16e-18-oxo-18-CoA-dinor-LTE4 [peroxisome] + CoA [peroxisome] + H2O [peroxisome] + 1.8769e-05 prot_P09110 [cytosol] + 1.8769e-05 prot_Q9ULV0 [cytosol] -> acetyl-CoA [peroxisome] + 5 H+ [peroxisome] + omega-COOH-tetranor-LTE3-CoA [peroxisome]
   Genes: ACAA1 and MYO5B

35. (arm) (arm_HMR_1302)
   H+ + H2O + omega-COOH-tetranor-LTE3-CoA -> pmet_HMR_1302  (peroxisome)
   Genes: ACOT8 or BAAT

36. (No1) (HMR_1302No1)
   1.5964e-07 prot_O14734 [cytosol] + pmet_HMR_1302 [peroxisome] -> CoA [peroxisome] + omega-COOH-tetranor-LTE3 [peroxisome]
   Genes: ACOT8

37. (No2) (HMR_1302No2)
   1.4172e-07 prot_Q14032 [cytosol] + pmet_HMR_1302 [peroxisome] -> CoA [peroxisome] + omega-COOH-tetranor-LTE3 [peroxisome]
   Genes: BAAT

38. (arm) (arm_HMR_1303)
   3 H+ + O2 + omega-COOH-tetranor-LTE3-CoA -> pmet_HMR_1303  (peroxisome)
   Genes: ACOX3 or ACOX1

39. (No1) (HMR_1303No1)
   8.0051e-05 prot_O15254 [cytosol] + pmet_HMR_1303 [peroxisome] -> (13E)-tetranor-16-oxo-16-CoA-LTE4 [peroxisome] + H2O2 [peroxisome]
   Genes: ACOX3

40. (arm) (arm_HMR_1304)
   (13E)-tetranor-16-oxo-16-CoA-LTE4 + H2O -> pmet_HMR_1304  (peroxisome)
   Genes: ACOT7 or ACOT2 or BAAT or ACOT4 or ACOT1 or ACOT6

41. (No1) (HMR_1304No1)
   1.5964e-07 prot_O00154 [cytosol] + pmet_HMR_1304 [peroxisome] -> (13E)-tetranor-16-carboxy-LTE4 [peroxisome] + CoA [peroxisome] + H+ [peroxisome]
   Genes: ACOT7

42. (No2) (HMR_1304No2)
   1.5964e-07 prot_P49753 [cytosol] + pmet_HMR_1304 [peroxisome] -> (13E)-tetranor-16-carboxy-LTE4 [peroxisome] + CoA [peroxisome] + H+ [peroxisome]
   Genes: ACOT2

43. (No3) (HMR_1304No3)
   1.4172e-07 prot_Q14032 [cytosol] + pmet_HMR_1304 [peroxisome] -> (13E)-tetranor-16-carboxy-LTE4 [peroxisome] + CoA [peroxisome] + H+ [peroxisome]
   Genes: BAAT

44. (No4) (HMR_1304No4)
   1.5964e-07 prot_Q8N9L9 [cytosol] + pmet_HMR_1304 [peroxisome] -> (13E)-tetranor-16-carboxy-LTE4 [peroxisome] + CoA [peroxisome] + H+ [peroxisome]
   Genes: ACOT4

45. (No5) (HMR_1304No5)
   1.5964e-07 prot_Q86TX2 [cytosol] + pmet_HMR_1304 [peroxisome] -> (13E)-tetranor-16-carboxy-LTE4 [peroxisome] + CoA [peroxisome] + H+ [peroxisome]
   Genes: ACOT1

46. (No6) (HMR_1304No6)
   1.5964e-07 prot_Q3I5F7 [cytosol] + pmet_HMR_1304 [peroxisome] -> (13E)-tetranor-16-carboxy-LTE4 [peroxisome] + CoA [peroxisome] + H+ [peroxisome]
   Genes: ACOT6

47. (No2) (HMR_1303No2)
   8.0051e-05 prot_Q15067 [cytosol] + pmet_HMR_1303 [peroxisome] -> (13E)-tetranor-16-oxo-16-CoA-LTE4 [peroxisome] + H2O2 [peroxisome]
   Genes: ACOX1

48. (reversible) (No2) (HMR_1297_REVNo2)
   0.00013228 prot_Q9NUI1 [cytosol] + pmet_HMR_1297_REV [peroxisome] -> 18-COOH-(15E)-dinor-LTE4-CoA [peroxisome] + NADP+ [peroxisome]
   Genes: DECR2

49. (No2) (HMR_1296No2)
   8.0051e-05 prot_O15254 [cytosol] + pmet_HMR_1296 [peroxisome] -> 18-COOH-(16E)-dinor-LTE5-CoA [peroxisome] + H2O2 [peroxisome]
   Genes: ACOX3

50. (No3) (HMR_1296No3)
   8.0051e-05 prot_Q15067 [cytosol] + pmet_HMR_1296 [peroxisome] -> 18-COOH-(16E)-dinor-LTE5-CoA [peroxisome] + H2O2 [peroxisome]
   Genes: ACOX1

51. (No4) (HMR_1296No4)
   pmet_HMR_1296 [peroxisome] + 9.2593e-06 prot_Q99424 [cytosol] -> 18-COOH-(16E)-dinor-LTE5-CoA [peroxisome] + H2O2 [peroxisome]
   Genes: ACOX2

52. (reversible) (arm) (arm_HMR_1295_REV)
   H2O + omega-COOH-dinor-LTE4-CoA -> pmet_HMR_1295_REV  (peroxisome)
   Genes: ACOT7 or ACOT2 or BAAT or ACOT4 or ACOT1 or ACOT6

53. (reversible) (No1) (HMR_1295_REVNo1)
   1.5964e-07 prot_O00154 [cytosol] + pmet_HMR_1295_REV [peroxisome] -> 18-COOH-LTE4 [peroxisome] + CoA [peroxisome] + H+ [peroxisome]
   Genes: ACOT7

54. (arm) (arm_HMR_1295)
   18-COOH-LTE4 + CoA + H+ -> pmet_HMR_1295  (peroxisome)
   Genes: ACOT7 or ACOT2 or BAAT or ACOT4 or ACOT1 or ACOT6

55. (No1) (HMR_1295No1)
   1.5964e-07 prot_O00154 [cytosol] + pmet_HMR_1295 [peroxisome] -> H2O [peroxisome] + omega-COOH-dinor-LTE4-CoA [peroxisome]
   Genes: ACOT7

56. (No2) (HMR_1295No2)
   1.5964e-07 prot_P49753 [cytosol] + pmet_HMR_1295 [peroxisome] -> H2O [peroxisome] + omega-COOH-dinor-LTE4-CoA [peroxisome]
   Genes: ACOT2

57. (No3) (HMR_1295No3)
   1.4172e-07 prot_Q14032 [cytosol] + pmet_HMR_1295 [peroxisome] -> H2O [peroxisome] + omega-COOH-dinor-LTE4-CoA [peroxisome]
   Genes: BAAT

58. (No4) (HMR_1295No4)
   1.5964e-07 prot_Q8N9L9 [cytosol] + pmet_HMR_1295 [peroxisome] -> H2O [peroxisome] + omega-COOH-dinor-LTE4-CoA [peroxisome]
   Genes: ACOT4

59. (No5) (HMR_1295No5)
   1.5964e-07 prot_Q86TX2 [cytosol] + pmet_HMR_1295 [peroxisome] -> H2O [peroxisome] + omega-COOH-dinor-LTE4-CoA [peroxisome]
   Genes: ACOT1

60. (No6) (HMR_1295No6)
   1.5964e-07 prot_Q3I5F7 [cytosol] + pmet_HMR_1295 [peroxisome] -> H2O [peroxisome] + omega-COOH-dinor-LTE4-CoA [peroxisome]
   Genes: ACOT6

61. (reversible) (No2) (HMR_1295_REVNo2)
   1.5964e-07 prot_P49753 [cytosol] + pmet_HMR_1295_REV [peroxisome] -> 18-COOH-LTE4 [peroxisome] + CoA [peroxisome] + H+ [peroxisome]
   Genes: ACOT2

62. (reversible) (No3) (HMR_1295_REVNo3)
   1.4172e-07 prot_Q14032 [cytosol] + pmet_HMR_1295_REV [peroxisome] -> 18-COOH-LTE4 [peroxisome] + CoA [peroxisome] + H+ [peroxisome]
   Genes: BAAT

63. (reversible) (No4) (HMR_1295_REVNo4)
   1.5964e-07 prot_Q8N9L9 [cytosol] + pmet_HMR_1295_REV [peroxisome] -> 18-COOH-LTE4 [peroxisome] + CoA [peroxisome] + H+ [peroxisome]
   Genes: ACOT4

64. (reversible) (No5) (HMR_1295_REVNo5)
   1.5964e-07 prot_Q86TX2 [cytosol] + pmet_HMR_1295_REV [peroxisome] -> 18-COOH-LTE4 [peroxisome] + CoA [peroxisome] + H+ [peroxisome]
   Genes: ACOT1

65. (reversible) (No6) (HMR_1295_REVNo6)
   1.5964e-07 prot_Q3I5F7 [cytosol] + pmet_HMR_1295_REV [peroxisome] -> 18-COOH-LTE4 [peroxisome] + CoA [peroxisome] + H+ [peroxisome]
   Genes: ACOT6

66. (No2) (HMR_1291No2)
   8.0051e-05 prot_Q15067 [cytosol] + pmet_HMR_1291 [peroxisome] -> (18E)-20-oxo-20-CoA-LTE4 [peroxisome] + H2O2 [peroxisome]
   Genes: ACOX1

67. (reversible) (No2) (HMR_1290_REVNo2)
   4.6296e-05 prot_Q96GR2 [cytosol] + pmet_HMR_1290_REV [peroxisome] -> 20-COOH-LTE4-CoA [peroxisome] + AMP [peroxisome] + PPi [peroxisome]
   Genes: ACSBG1

68. (reversible) (No3) (HMR_1290_REVNo3)
   4.6296e-05 prot_O95573 [cytosol] + pmet_HMR_1290_REV [peroxisome] -> 20-COOH-LTE4-CoA [peroxisome] + AMP [peroxisome] + PPi [peroxisome]
   Genes: ACSL3

69. (reversible) (No4) (HMR_1290_REVNo4)
   4.6296e-05 prot_Q5FVE4 [cytosol] + pmet_HMR_1290_REV [peroxisome] -> 20-COOH-LTE4-CoA [peroxisome] + AMP [peroxisome] + PPi [peroxisome]
   Genes: ACSBG2

70. (reversible) (No5) (HMR_1290_REVNo5)
   4.6296e-05 prot_O14975 [cytosol] + pmet_HMR_1290_REV [peroxisome] -> 20-COOH-LTE4-CoA [peroxisome] + AMP [peroxisome] + PPi [peroxisome]
   Genes: SLC27A2

71. (reversible) (No6) (HMR_1290_REVNo6)
   4.6296e-05 prot_P33121 [cytosol] + pmet_HMR_1290_REV [peroxisome] -> 20-COOH-LTE4-CoA [peroxisome] + AMP [peroxisome] + PPi [peroxisome]
   Genes: ACSL1

72. (reversible) (No7) (HMR_1290_REVNo7)
   4.6296e-05 prot_Q9UKU0 [cytosol] + pmet_HMR_1290_REV [peroxisome] -> 20-COOH-LTE4-CoA [peroxisome] + AMP [peroxisome] + PPi [peroxisome]
   Genes: ACSL6

73. (reversible) (No8) (HMR_1290_REVNo8)
   4.6296e-05 prot_Q9ULC5 [cytosol] + pmet_HMR_1290_REV [peroxisome] -> 20-COOH-LTE4-CoA [peroxisome] + AMP [peroxisome] + PPi [peroxisome]
   Genes: ACSL5

74. (reversible) (No9) (HMR_1290_REVNo9)
   4.6296e-05 prot_A0A087WXM9 [cytosol] + pmet_HMR_1290_REV [peroxisome] -> 20-COOH-LTE4-CoA [peroxisome] + AMP [peroxisome] + PPi [peroxisome]
   Genes: MEIKIN

75. (No2) (HMR_1289No2)
   7.9365e-05 prot_P05091 [cytosol] + pmet_HMR_1289 [peroxisome] -> 20-COOH-LTE4 [peroxisome] + 2 H+ [peroxisome] + NADH [peroxisome]
   Genes: ALDH2

76. (No3) (HMR_1289No3)
   7.9365e-05 prot_P30837 [cytosol] + pmet_HMR_1289 [peroxisome] -> 20-COOH-LTE4 [peroxisome] + 2 H+ [peroxisome] + NADH [peroxisome]
   Genes: ALDH1B1

77. (No4) (HMR_1289No4)
   1.3959e-06 prot_P49189 [cytosol] + pmet_HMR_1289 [peroxisome] -> 20-COOH-LTE4 [peroxisome] + 2 H+ [peroxisome] + NADH [peroxisome]
   Genes: ALDH9A1

78. (No5) (HMR_1289No5)
   1.3959e-06 prot_P49419 [cytosol] + pmet_HMR_1289 [peroxisome] -> 20-COOH-LTE4 [peroxisome] + 2 H+ [peroxisome] + NADH [peroxisome]
   Genes: ALDH7A1

79. (No2) (HMR_1288No2)
   0.00038742 prot_P28332 [cytosol] + pmet_HMR_1288 [peroxisome] -> 20-oxo-LTE4 [peroxisome] + H+ [peroxisome] + NADH [peroxisome]
   Genes: ADH6

80. (No3) (HMR_1288No3)
   0.00038742 prot_P07327 [cytosol] + pmet_HMR_1288 [peroxisome] -> 20-oxo-LTE4 [peroxisome] + H+ [peroxisome] + NADH [peroxisome]
   Genes: ADH1A

81. (No4) (HMR_1288No4)
   0.00038742 prot_P40394 [cytosol] + pmet_HMR_1288 [peroxisome] -> 20-oxo-LTE4 [peroxisome] + H+ [peroxisome] + NADH [peroxisome]
   Genes: ADH7

82. (No5) (HMR_1288No5)
   0.00038742 prot_P00325 [cytosol] + pmet_HMR_1288 [peroxisome] -> 20-oxo-LTE4 [peroxisome] + H+ [peroxisome] + NADH [peroxisome]
   Genes: ADH1B

83. (No6) (HMR_1288No6)
   1.5288e-07 prot_P11766 [cytosol] + pmet_HMR_1288 [peroxisome] -> 20-oxo-LTE4 [peroxisome] + H+ [peroxisome] + NADH [peroxisome]
   Genes: ADH5

84. (No7) (HMR_1288No7)
   0.00038742 prot_P08319 [cytosol] + pmet_HMR_1288 [peroxisome] -> 20-oxo-LTE4 [peroxisome] + H+ [peroxisome] + NADH [peroxisome]
   Genes: ADH4

85. (No8) (HMR_1288No8)
   0.00038742 prot_P00326 [cytosol] + pmet_HMR_1288 [peroxisome] -> 20-oxo-LTE4 [peroxisome] + H+ [peroxisome] + NADH [peroxisome]
   Genes: ADH1C

86. (arm) (arm_HMR_1084)
   H+ + leukotriene C4 -> pmet_HMR_1084  (extracellular)
   Genes: GGT5 or GGT1 or GGTLC2 or GGT7 or ENSG00000133475 or GGTLC1 or GGT6

87. (No1) (HMR_1084No1)
   2.4155e-07 prot_P36269 [cytosol] + pmet_HMR_1084 [extracellular] -> 5-L-gamma-glutamyl [extracellular] + LTD4 [extracellular]
   Genes: GGT5

88. (arm) (arm_HMR_1085)
   H2O + LTD4 -> pmet_HMR_1085  (extracellular)
   Genes: DPEP1 or DPEP3 or DPEP2

89. (No1) (HMR_1085No1)
   pmet_HMR_1085 [extracellular] + 4.067e-07 prot_P16444 [cytosol] -> glycine [extracellular] + leukotriene E4 [extracellular]
   Genes: DPEP1

90. (No2) (HMR_1085No2)
   pmet_HMR_1085 [extracellular] + 4.067e-07 prot_Q9H4B8 [cytosol] -> glycine [extracellular] + leukotriene E4 [extracellular]
   Genes: DPEP3

91. (No3) (HMR_1085No3)
   pmet_HMR_1085 [extracellular] + 4.067e-07 prot_Q9H4A9 [cytosol] -> glycine [extracellular] + leukotriene E4 [extracellular]
   Genes: DPEP2

92. (No2) (HMR_1084No2)
   2.4155e-07 prot_P19440 [cytosol] + pmet_HMR_1084 [extracellular] -> 5-L-gamma-glutamyl [extracellular] + LTD4 [extracellular]
   Genes: GGT1

93. (No3) (HMR_1084No3)
   2.4155e-07 prot_Q14390 [cytosol] + pmet_HMR_1084 [extracellular] -> 5-L-gamma-glutamyl [extracellular] + LTD4 [extracellular]
   Genes: GGTLC2

94. (No4) (HMR_1084No4)
   2.4155e-07 prot_Q9UJ14 [cytosol] + pmet_HMR_1084 [extracellular] -> 5-L-gamma-glutamyl [extracellular] + LTD4 [extracellular]
   Genes: GGT7

95. (No5) (HMR_1084No5)
   2.4155e-07 prot_P36268 [cytosol] + pmet_HMR_1084 [extracellular] -> 5-L-gamma-glutamyl [extracellular] + LTD4 [extracellular]
   Genes: ENSG00000133475

96. (No6) (HMR_1084No6)
   2.4155e-07 prot_Q9BX51 [cytosol] + pmet_HMR_1084 [extracellular] -> 5-L-gamma-glutamyl [extracellular] + LTD4 [extracellular]
   Genes: GGTLC1

97. (No7) (HMR_1084No7)
   2.4155e-07 prot_Q6P531 [cytosol] + pmet_HMR_1084 [extracellular] -> 5-L-gamma-glutamyl [extracellular] + LTD4 [extracellular]
   Genes: GGT6

98. (arm) (arm_HMR_1096)
   H+ + leukotriene A4 + NADPH + O2 -> pmet_HMR_1096  (nucleus)
   Genes: ALOX5 or ALOX12

99. (No1) (HMR_1096No1)
   2.1204e-05 prot_P09917 [cytosol] + pmet_HMR_1096 [nucleus] -> 5,6-epoxytetraene [nucleus] + H2O [nucleus] + NADP+ [nucleus]
   Genes: ALOX5

100. (No2) (HMR_1096No2)
   2.1204e-05 prot_P18054 [cytosol] + pmet_HMR_1096 [nucleus] -> 5,6-epoxytetraene [nucleus] + H2O [nucleus] + NADP+ [nucleus]
   Genes: ALOX12

101. (arm) (arm_HMR_1101)
   leukotriene B4 + NAD+ -> pmet_HMR_1101  (mitochondria)
   Genes: DHRS4 or CBR1 or CBR3

102. (No1) (HMR_1101No1)
   1.1292e-06 prot_Q9BTZ2 [cytosol] + pmet_HMR_1101 [mitochondria] -> 12-keto-LTB4 [mitochondria] + H+ [mitochondria] + NADH [mitochondria]
   Genes: DHRS4

103. (arm) (arm_HMR_1120)
   12-keto-LTB4 + GSH -> pmet_HMR_1120  (mitochondria)
   Genes: MGST1 or GSTO2 or GSTP1 or MGST2 or GSTT2 or GSTZ1 or GSTT2B or GSTM1 or GSTM5 or GSTM3 or MGST3 or PTGES or GSTO1 or HPGDS or GSTM4 or GSTA4 or GSTA3 or GSTA5 or GSTK1 or GSTM2 or GSTA1 or GSTA2

104. (No1) (HMR_1120No1)
   2.0276e-07 prot_P10620 [cytosol] + pmet_HMR_1120 [mitochondria] -> 12-oxo-c-LTB3 [mitochondria]
   Genes: MGST1

105. (reversible) (arm) (arm_HMR_1120_REV)
   12-oxo-c-LTB3 -> pmet_HMR_1120_REV  (mitochondria)
   Genes: MGST1 or GSTO2 or GSTP1 or MGST2 or GSTT2 or GSTZ1 or GSTT2B or GSTM1 or GSTM5 or GSTM3 or MGST3 or PTGES or GSTO1 or HPGDS or GSTM4 or GSTA4 or GSTA3 or GSTA5 or GSTK1 or GSTM2 or GSTA1 or GSTA2

106. (reversible) (No1) (HMR_1120_REVNo1)
   2.8935e-08 prot_P10620 [cytosol] + pmet_HMR_1120_REV [mitochondria] -> 12-keto-LTB4 [mitochondria] + GSH [mitochondria]
   Genes: MGST1

107. (arm) (arm_HMR_1229)
   12-keto-LTB4 + H+ + NADH -> pmet_HMR_1229  (mitochondria)
   Genes: PTGR1 or HSD17B12 or TECRL

108. (No1) (HMR_1229No1)
   1.7361e-06 prot_Q14914 [cytosol] + pmet_HMR_1229 [mitochondria] -> 10,11-dihydro-12-oxo-LTB4 [mitochondria] + NAD+ [mitochondria]
   Genes: PTGR1

109. (arm) (arm_HMR_1232)
   10,11-dihydro-12-oxo-LTB4 + H+ + NADPH -> pmet_HMR_1232  (mitochondria)
   Genes: DHRS4 or CBR1 or CBR3

110. (No1) (HMR_1232No1)
   1.5518e-06 prot_Q9BTZ2 [cytosol] + pmet_HMR_1232 [mitochondria] -> 10,11-dihydro-LTB4 [mitochondria] + NADP+ [mitochondria]
   Genes: DHRS4

111. (reversible) (arm) (arm_HMR_1264_REV)
   10,11-dihydro-LTB4 + ATP + CoA -> pmet_HMR_1264_REV  (mitochondria)
   Genes: ACSL4 or ACSBG1 or ACSL3 or ACSBG2 or SLC27A2 or ACSL1 or ACSL6 or ACSL5 or MEIKIN

112. (reversible) (No1) (HMR_1264_REVNo1)
   4.6296e-05 prot_O60488 [cytosol] + pmet_HMR_1264_REV [mitochondria] -> 10,11-dihydro-LTB4-CoA [mitochondria] + AMP [mitochondria] + PPi [mitochondria]
   Genes: ACSL4

113. (arm) (arm_HMR_1264)
   10,11-dihydro-LTB4-CoA + AMP + PPi -> pmet_HMR_1264  (mitochondria)
   Genes: ACSL4 or ACSBG1 or ACSL3 or ACSBG2 or SLC27A2 or ACSL1 or ACSL6 or ACSL5 or MEIKIN

114. (No1) (HMR_1264No1)
   4.6296e-05 prot_O60488 [cytosol] + pmet_HMR_1264 [mitochondria] -> 10,11-dihydro-LTB4 [mitochondria] + ATP [mitochondria] + CoA [mitochondria]
   Genes: ACSL4

115. (No2) (HMR_1264No2)
   4.6296e-05 prot_Q96GR2 [cytosol] + pmet_HMR_1264 [mitochondria] -> 10,11-dihydro-LTB4 [mitochondria] + ATP [mitochondria] + CoA [mitochondria]
   Genes: ACSBG1

116. (No3) (HMR_1264No3)
   4.6296e-05 prot_O95573 [cytosol] + pmet_HMR_1264 [mitochondria] -> 10,11-dihydro-LTB4 [mitochondria] + ATP [mitochondria] + CoA [mitochondria]
   Genes: ACSL3

117. (No4) (HMR_1264No4)
   4.6296e-05 prot_Q5FVE4 [cytosol] + pmet_HMR_1264 [mitochondria] -> 10,11-dihydro-LTB4 [mitochondria] + ATP [mitochondria] + CoA [mitochondria]
   Genes: ACSBG2

118. (No5) (HMR_1264No5)
   4.6296e-05 prot_O14975 [cytosol] + pmet_HMR_1264 [mitochondria] -> 10,11-dihydro-LTB4 [mitochondria] + ATP [mitochondria] + CoA [mitochondria]
   Genes: SLC27A2

119. (No6) (HMR_1264No6)
   4.6296e-05 prot_P33121 [cytosol] + pmet_HMR_1264 [mitochondria] -> 10,11-dihydro-LTB4 [mitochondria] + ATP [mitochondria] + CoA [mitochondria]
   Genes: ACSL1

120. (No7) (HMR_1264No7)
   4.6296e-05 prot_Q9UKU0 [cytosol] + pmet_HMR_1264 [mitochondria] -> 10,11-dihydro-LTB4 [mitochondria] + ATP [mitochondria] + CoA [mitochondria]
   Genes: ACSL6

121. (No8) (HMR_1264No8)
   4.6296e-05 prot_Q9ULC5 [cytosol] + pmet_HMR_1264 [mitochondria] -> 10,11-dihydro-LTB4 [mitochondria] + ATP [mitochondria] + CoA [mitochondria]
   Genes: ACSL5

122. (No9) (HMR_1264No9)
   4.6296e-05 prot_A0A087WXM9 [cytosol] + pmet_HMR_1264 [mitochondria] -> 10,11-dihydro-LTB4 [mitochondria] + ATP [mitochondria] + CoA [mitochondria]
   Genes: MEIKIN

123. (arm) (arm_HMR_1270)
   10,11-dihydro-LTB4-CoA + O2 -> pmet_HMR_1270  (mitochondria)
   Genes: ACOX3 or ACOX1

124. (No1) (HMR_1270No1)
   8.0051e-05 prot_O15254 [cytosol] + pmet_HMR_1270 [mitochondria] -> 5(S),12(R)-dihydroxy-eicosa-2,8-trans-6,14-cis-tetraenoyl-CoA [mitochondria] + H2O2 [mitochondria]
   Genes: ACOX3

125. (No1) (HMR_1272No1)
   5(S),12(R)-dihydroxy-eicosa-2,8-trans-6,14-cis-tetraenoyl-CoA [mitochondria] + H2O [mitochondria] + 4.9017e-08 prot_P30084 [cytosol] + 4.9017e-08 prot_P40939 [cytosol] + 4.9017e-08 prot_Q08426 [cytosol] -> 3(S),5(S),12(R)-trihydroxy-eicosa-8-trans-6,14-cis-trienoyl-CoA [mitochondria]
   Genes: HADHA and EHHADH and ECHS1

126. (No1) (HMR_1274No1)
   3(S),5(S),12(R)-trihydroxy-eicosa-8-trans-6,14-cis-trienoyl-CoA [mitochondria] + NAD+ [mitochondria] + 1.5288e-07 prot_P40939 [cytosol] + 1.5288e-07 prot_Q16836 [cytosol] + 1.5288e-07 prot_Q99714 [cytosol] -> 3-oxo-5(S),12(R)-dihydroxy-eicosa-8-trans-6,14-cis-trienoyl-CoA [mitochondria] + H+ [mitochondria] + NADH [mitochondria]
   Genes: HSD17B10 and HADHA and HADH

127. (No1) (HMR_1276No1)
   3-oxo-5(S),12(R)-dihydroxy-eicosa-8-trans-6,14-cis-trienoyl-CoA [mitochondria] + CoA [mitochondria] + 3.858e-09 prot_P40939 [cytosol] + 3.858e-09 prot_P42765 [cytosol] + 3.858e-09 prot_P55084 [cytosol] -> 3(S),10(R)-OH-octadeca-6-trans-4,12-cis-trienoyl-CoA [mitochondria] + acetyl-CoA [mitochondria]
   Genes: HADHA and HADHB and ACAA2

128. (arm) (arm_HMR_1278)
   3(S),10(R)-OH-octadeca-6-trans-4,12-cis-trienoyl-CoA + H2O -> pmet_HMR_1278  (mitochondria)
   Genes: ACOT7 or ACOT2 or BAAT or ACOT4 or ACOT1 or ACOT6

129. (No1) (HMR_1278No1)
   1.5964e-07 prot_O00154 [cytosol] + pmet_HMR_1278 [mitochondria] -> 3(S),10(R)-OH-octadeca-6-trans-4,12-cis-trienoate [mitochondria] + CoA [mitochondria] + H+ [mitochondria]
   Genes: ACOT7

130. (No2) (HMR_1278No2)
   1.5964e-07 prot_P49753 [cytosol] + pmet_HMR_1278 [mitochondria] -> 3(S),10(R)-OH-octadeca-6-trans-4,12-cis-trienoate [mitochondria] + CoA [mitochondria] + H+ [mitochondria]
   Genes: ACOT2

131. (No3) (HMR_1278No3)
   1.4172e-07 prot_Q14032 [cytosol] + pmet_HMR_1278 [mitochondria] -> 3(S),10(R)-OH-octadeca-6-trans-4,12-cis-trienoate [mitochondria] + CoA [mitochondria] + H+ [mitochondria]
   Genes: BAAT

132. (No4) (HMR_1278No4)
   1.5964e-07 prot_Q8N9L9 [cytosol] + pmet_HMR_1278 [mitochondria] -> 3(S),10(R)-OH-octadeca-6-trans-4,12-cis-trienoate [mitochondria] + CoA [mitochondria] + H+ [mitochondria]
   Genes: ACOT4

133. (No5) (HMR_1278No5)
   1.5964e-07 prot_Q86TX2 [cytosol] + pmet_HMR_1278 [mitochondria] -> 3(S),10(R)-OH-octadeca-6-trans-4,12-cis-trienoate [mitochondria] + CoA [mitochondria] + H+ [mitochondria]
   Genes: ACOT1

134. (No6) (HMR_1278No6)
   1.5964e-07 prot_Q3I5F7 [cytosol] + pmet_HMR_1278 [mitochondria] -> 3(S),10(R)-OH-octadeca-6-trans-4,12-cis-trienoate [mitochondria] + CoA [mitochondria] + H+ [mitochondria]
   Genes: ACOT6

135. (No2) (HMR_1270No2)
   8.0051e-05 prot_Q15067 [cytosol] + pmet_HMR_1270 [mitochondria] -> 5(S),12(R)-dihydroxy-eicosa-2,8-trans-6,14-cis-tetraenoyl-CoA [mitochondria] + H2O2 [mitochondria]
   Genes: ACOX1

136. (reversible) (No2) (HMR_1264_REVNo2)
   4.6296e-05 prot_Q96GR2 [cytosol] + pmet_HMR_1264_REV [mitochondria] -> 10,11-dihydro-LTB4-CoA [mitochondria] + AMP [mitochondria] + PPi [mitochondria]
   Genes: ACSBG1

137. (reversible) (No3) (HMR_1264_REVNo3)
   4.6296e-05 prot_O95573 [cytosol] + pmet_HMR_1264_REV [mitochondria] -> 10,11-dihydro-LTB4-CoA [mitochondria] + AMP [mitochondria] + PPi [mitochondria]
   Genes: ACSL3

138. (reversible) (No4) (HMR_1264_REVNo4)
   4.6296e-05 prot_Q5FVE4 [cytosol] + pmet_HMR_1264_REV [mitochondria] -> 10,11-dihydro-LTB4-CoA [mitochondria] + AMP [mitochondria] + PPi [mitochondria]
   Genes: ACSBG2

139. (reversible) (No5) (HMR_1264_REVNo5)
   4.6296e-05 prot_O14975 [cytosol] + pmet_HMR_1264_REV [mitochondria] -> 10,11-dihydro-LTB4-CoA [mitochondria] + AMP [mitochondria] + PPi [mitochondria]
   Genes: SLC27A2

140. (reversible) (No6) (HMR_1264_REVNo6)
   4.6296e-05 prot_P33121 [cytosol] + pmet_HMR_1264_REV [mitochondria] -> 10,11-dihydro-LTB4-CoA [mitochondria] + AMP [mitochondria] + PPi [mitochondria]
   Genes: ACSL1

141. (reversible) (No7) (HMR_1264_REVNo7)
   4.6296e-05 prot_Q9UKU0 [cytosol] + pmet_HMR_1264_REV [mitochondria] -> 10,11-dihydro-LTB4-CoA [mitochondria] + AMP [mitochondria] + PPi [mitochondria]
   Genes: ACSL6

142. (reversible) (No8) (HMR_1264_REVNo8)
   4.6296e-05 prot_Q9ULC5 [cytosol] + pmet_HMR_1264_REV [mitochondria] -> 10,11-dihydro-LTB4-CoA [mitochondria] + AMP [mitochondria] + PPi [mitochondria]
   Genes: ACSL5

143. (reversible) (No9) (HMR_1264_REVNo9)
   4.6296e-05 prot_A0A087WXM9 [cytosol] + pmet_HMR_1264_REV [mitochondria] -> 10,11-dihydro-LTB4-CoA [mitochondria] + AMP [mitochondria] + PPi [mitochondria]
   Genes: MEIKIN

144. (No2) (HMR_1232No2)
   1.5518e-06 prot_P16152 [cytosol] + pmet_HMR_1232 [mitochondria] -> 10,11-dihydro-LTB4 [mitochondria] + NADP+ [mitochondria]
   Genes: CBR1

145. (No3) (HMR_1232No3)
   1.5518e-06 prot_O75828 [cytosol] + pmet_HMR_1232 [mitochondria] -> 10,11-dihydro-LTB4 [mitochondria] + NADP+ [mitochondria]
   Genes: CBR3

146. (reversible) (arm) (arm_HMR_1281_REV)
   10,11-dihydro-12-oxo-LTB4 + H+ + NADPH -> pmet_HMR_1281_REV  (mitochondria)
   Genes: DHRS4 or CBR1 or CBR3

147. (reversible) (No1) (HMR_1281_REVNo1)
   1.5518e-06 prot_Q9BTZ2 [cytosol] + pmet_HMR_1281_REV [mitochondria] -> 10,11-dihydro-12-epi-LTB4 [mitochondria] + NADP+ [mitochondria]
   Genes: DHRS4

148. (arm) (arm_HMR_1281)
   10,11-dihydro-12-epi-LTB4 + NADP+ -> pmet_HMR_1281  (mitochondria)
   Genes: DHRS4 or CBR1 or CBR3

149. (No1) (HMR_1281No1)
   1.1292e-06 prot_Q9BTZ2 [cytosol] + pmet_HMR_1281 [mitochondria] -> 10,11-dihydro-12-oxo-LTB4 [mitochondria] + H+ [mitochondria] + NADPH [mitochondria]
   Genes: DHRS4

150. (No2) (HMR_1281No2)
   1.1292e-06 prot_P16152 [cytosol] + pmet_HMR_1281 [mitochondria] -> 10,11-dihydro-12-oxo-LTB4 [mitochondria] + H+ [mitochondria] + NADPH [mitochondria]
   Genes: CBR1

151. (No3) (HMR_1281No3)
   1.1292e-06 prot_O75828 [cytosol] + pmet_HMR_1281 [mitochondria] -> 10,11-dihydro-12-oxo-LTB4 [mitochondria] + H+ [mitochondria] + NADPH [mitochondria]
   Genes: CBR3

152. (reversible) (No2) (HMR_1281_REVNo2)
   1.5518e-06 prot_P16152 [cytosol] + pmet_HMR_1281_REV [mitochondria] -> 10,11-dihydro-12-epi-LTB4 [mitochondria] + NADP+ [mitochondria]
   Genes: CBR1

153. (reversible) (No3) (HMR_1281_REVNo3)
   1.5518e-06 prot_O75828 [cytosol] + pmet_HMR_1281_REV [mitochondria] -> 10,11-dihydro-12-epi-LTB4 [mitochondria] + NADP+ [mitochondria]
   Genes: CBR3

154. (No2) (HMR_1229No2)
   4.7893e-05 prot_Q53GQ0 [cytosol] + pmet_HMR_1229 [mitochondria] -> 10,11-dihydro-12-oxo-LTB4 [mitochondria] + NAD+ [mitochondria]
   Genes: HSD17B12

155. (No3) (HMR_1229No3)
   4.9603e-05 prot_Q5HYJ1 [cytosol] + pmet_HMR_1229 [mitochondria] -> 10,11-dihydro-12-oxo-LTB4 [mitochondria] + NAD+ [mitochondria]
   Genes: TECRL

156. (reversible) (No2) (HMR_1120_REVNo2)
   2.8935e-08 prot_Q9H4Y5 [cytosol] + pmet_HMR_1120_REV [mitochondria] -> 12-keto-LTB4 [mitochondria] + GSH [mitochondria]
   Genes: GSTO2

157. (reversible) (No3) (HMR_1120_REVNo3)
   2.8935e-08 prot_P09211 [cytosol] + pmet_HMR_1120_REV [mitochondria] -> 12-keto-LTB4 [mitochondria] + GSH [mitochondria]
   Genes: GSTP1

158. (reversible) (No4) (HMR_1120_REVNo4)
   2.8935e-08 prot_Q99735 [cytosol] + pmet_HMR_1120_REV [mitochondria] -> 12-keto-LTB4 [mitochondria] + GSH [mitochondria]
   Genes: MGST2

159. (reversible) (No5) (HMR_1120_REVNo5)
   2.8935e-08 prot_O43708 [cytosol] + pmet_HMR_1120_REV [mitochondria] -> 12-keto-LTB4 [mitochondria] + GSH [mitochondria]
   Genes: GSTZ1

160. (reversible) (No6) (HMR_1120_REVNo6)
   2.8935e-08 prot_P0CG30 [cytosol] + pmet_HMR_1120_REV [mitochondria] -> 12-keto-LTB4 [mitochondria] + GSH [mitochondria]
   Genes: GSTT2B

161. (reversible) (No7) (HMR_1120_REVNo7)
   2.8935e-08 prot_P09488 [cytosol] + pmet_HMR_1120_REV [mitochondria] -> 12-keto-LTB4 [mitochondria] + GSH [mitochondria]
   Genes: GSTM1

162. (reversible) (No8) (HMR_1120_REVNo8)
   2.8935e-08 prot_P46439 [cytosol] + pmet_HMR_1120_REV [mitochondria] -> 12-keto-LTB4 [mitochondria] + GSH [mitochondria]
   Genes: GSTM5

163. (reversible) (No9) (HMR_1120_REVNo9)
   2.8935e-08 prot_P21266 [cytosol] + pmet_HMR_1120_REV [mitochondria] -> 12-keto-LTB4 [mitochondria] + GSH [mitochondria]
   Genes: GSTM3

164. (reversible) (No10) (HMR_1120_REVNo10)
   2.8935e-08 prot_O14880 [cytosol] + pmet_HMR_1120_REV [mitochondria] -> 12-keto-LTB4 [mitochondria] + GSH [mitochondria]
   Genes: MGST3

165. (reversible) (No11) (HMR_1120_REVNo11)
   3.7037e-06 prot_O14684 [cytosol] + pmet_HMR_1120_REV [mitochondria] -> 12-keto-LTB4 [mitochondria] + GSH [mitochondria]
   Genes: PTGES

166. (reversible) (No12) (HMR_1120_REVNo12)
   2.8935e-08 prot_P78417 [cytosol] + pmet_HMR_1120_REV [mitochondria] -> 12-keto-LTB4 [mitochondria] + GSH [mitochondria]
   Genes: GSTO1

167. (reversible) (No13) (HMR_1120_REVNo13)
   2.8935e-08 prot_O60760 [cytosol] + pmet_HMR_1120_REV [mitochondria] -> 12-keto-LTB4 [mitochondria] + GSH [mitochondria]
   Genes: HPGDS

168. (reversible) (No14) (HMR_1120_REVNo14)
   2.8935e-08 prot_Q03013 [cytosol] + pmet_HMR_1120_REV [mitochondria] -> 12-keto-LTB4 [mitochondria] + GSH [mitochondria]
   Genes: GSTM4

169. (reversible) (No15) (HMR_1120_REVNo15)
   2.8935e-08 prot_O15217 [cytosol] + pmet_HMR_1120_REV [mitochondria] -> 12-keto-LTB4 [mitochondria] + GSH [mitochondria]
   Genes: GSTA4

170. (reversible) (No16) (HMR_1120_REVNo16)
   2.8935e-08 prot_Q16772 [cytosol] + pmet_HMR_1120_REV [mitochondria] -> 12-keto-LTB4 [mitochondria] + GSH [mitochondria]
   Genes: GSTA3

171. (reversible) (No17) (HMR_1120_REVNo17)
   2.8935e-08 prot_Q7RTV2 [cytosol] + pmet_HMR_1120_REV [mitochondria] -> 12-keto-LTB4 [mitochondria] + GSH [mitochondria]
   Genes: GSTA5

172. (reversible) (No18) (HMR_1120_REVNo18)
   2.8935e-08 prot_Q9Y2Q3 [cytosol] + pmet_HMR_1120_REV [mitochondria] -> 12-keto-LTB4 [mitochondria] + GSH [mitochondria]
   Genes: GSTK1

173. (reversible) (No19) (HMR_1120_REVNo19)
   2.8935e-08 prot_P28161 [cytosol] + pmet_HMR_1120_REV [mitochondria] -> 12-keto-LTB4 [mitochondria] + GSH [mitochondria]
   Genes: GSTM2

174. (reversible) (No20) (HMR_1120_REVNo20)
   2.8935e-08 prot_P08263 [cytosol] + pmet_HMR_1120_REV [mitochondria] -> 12-keto-LTB4 [mitochondria] + GSH [mitochondria]
   Genes: GSTA1

175. (reversible) (No21) (HMR_1120_REVNo21)
   2.8935e-08 prot_P09210 [cytosol] + pmet_HMR_1120_REV [mitochondria] -> 12-keto-LTB4 [mitochondria] + GSH [mitochondria]
   Genes: GSTA2

176. (reversible) (arm) (arm_HMR_1124_REV)
   12-oxo-c-LTB3 + H+ + NADPH -> pmet_HMR_1124_REV  (mitochondria)
   Genes: DHRS4 or CBR1 or CBR3

177. (reversible) (No1) (HMR_1124_REVNo1)
   1.5518e-06 prot_Q9BTZ2 [cytosol] + pmet_HMR_1124_REV [mitochondria] -> 10,11-dihydro-12R-hydroxy-LTC4 [mitochondria] + NADP+ [mitochondria]
   Genes: DHRS4

178. (arm) (arm_HMR_1124)
   10,11-dihydro-12R-hydroxy-LTC4 + NADP+ -> pmet_HMR_1124  (mitochondria)
   Genes: DHRS4 or CBR1 or CBR3

179. (No1) (HMR_1124No1)
   1.1292e-06 prot_Q9BTZ2 [cytosol] + pmet_HMR_1124 [mitochondria] -> 12-oxo-c-LTB3 [mitochondria] + H+ [mitochondria] + NADPH [mitochondria]
   Genes: DHRS4

180. (No2) (HMR_1124No2)
   1.1292e-06 prot_P16152 [cytosol] + pmet_HMR_1124 [mitochondria] -> 12-oxo-c-LTB3 [mitochondria] + H+ [mitochondria] + NADPH [mitochondria]
   Genes: CBR1

181. (No3) (HMR_1124No3)
   1.1292e-06 prot_O75828 [cytosol] + pmet_HMR_1124 [mitochondria] -> 12-oxo-c-LTB3 [mitochondria] + H+ [mitochondria] + NADPH [mitochondria]
   Genes: CBR3

182. (reversible) (No2) (HMR_1124_REVNo2)
   1.5518e-06 prot_P16152 [cytosol] + pmet_HMR_1124_REV [mitochondria] -> 10,11-dihydro-12R-hydroxy-LTC4 [mitochondria] + NADP+ [mitochondria]
   Genes: CBR1

183. (reversible) (No3) (HMR_1124_REVNo3)
   1.5518e-06 prot_O75828 [cytosol] + pmet_HMR_1124_REV [mitochondria] -> 10,11-dihydro-12R-hydroxy-LTC4 [mitochondria] + NADP+ [mitochondria]
   Genes: CBR3

184. (No2) (HMR_1120No2)
   2.0276e-07 prot_Q9H4Y5 [cytosol] + pmet_HMR_1120 [mitochondria] -> 12-oxo-c-LTB3 [mitochondria]
   Genes: GSTO2

185. (No3) (HMR_1120No3)
   2.0276e-07 prot_P09211 [cytosol] + pmet_HMR_1120 [mitochondria] -> 12-oxo-c-LTB3 [mitochondria]
   Genes: GSTP1

186. (No4) (HMR_1120No4)
   2.0276e-07 prot_Q99735 [cytosol] + pmet_HMR_1120 [mitochondria] -> 12-oxo-c-LTB3 [mitochondria]
   Genes: MGST2

187. (No5) (HMR_1120No5)
   2.0276e-07 prot_O43708 [cytosol] + pmet_HMR_1120 [mitochondria] -> 12-oxo-c-LTB3 [mitochondria]
   Genes: GSTZ1

188. (No6) (HMR_1120No6)
   2.0276e-07 prot_P0CG30 [cytosol] + pmet_HMR_1120 [mitochondria] -> 12-oxo-c-LTB3 [mitochondria]
   Genes: GSTT2B

189. (No7) (HMR_1120No7)
   2.0276e-07 prot_P09488 [cytosol] + pmet_HMR_1120 [mitochondria] -> 12-oxo-c-LTB3 [mitochondria]
   Genes: GSTM1

190. (No8) (HMR_1120No8)
   2.0276e-07 prot_P46439 [cytosol] + pmet_HMR_1120 [mitochondria] -> 12-oxo-c-LTB3 [mitochondria]
   Genes: GSTM5